Chromatin organisation > post-translational histone modification > histone methylation > lysine methylation > class-I histone methyltransferase activities > PRC2 histone methylation complex > associated protein factors > PRC2-VRN-interacting factor (VIN3/VEL)
Lotus japonicus, MapMan bin assignment (MapMan store resource 543)

Identifier: 12.3.1.1.2.1.2.2
Parent bin: Chromatin organisation > post-translational histone modification > histone methylation > lysine methylation > class-I histone methyltransferase activities > PRC2 histone methylation complex > associated protein factors

Genes assigned to this bin (4):
- lotjagi4g1v0302100
- lotjagi4g1v0451000
- lotjagi1g1v0136700
- lotjagi2g1v0212600
